Organism: Mus musculus (translated from human by orthology)

Regulation collected from pathway and interaction resources:
Bmpr2 (Bone morphogenetic protein receptor type-2) acts on [this gene product] [HPRD, PhosphoPoint; PMID 15188402]
Foxa2 (Hepatocyte nuclear factor 3-beta) induces transcription of [this gene product] [ExTRI, GEREDB, GOA, NTNU.Curated; PMID 19607821, 24431302]
[this gene product] ([this gene product]) induces transcription of [this gene product] [ExTRI, GOA; PMID 19951692, 24018208]
Foxa1 (Hepatocyte nuclear factor 3-alpha) induces transcription of [this gene product] [ExTRI, GEREDB, NTNU.Curated, PAZAR, DoRothEA confidence D; PMID 19607821]
Binding partners, no direction known: Isl1 [HPRD, SPIKE; PMID 9452425]; [this gene product] [HINT, Lit-BM-17; PMID 9199284, 9452425]; Tcf3 [Lit-BM-17, SPIKE; PMID 9199284]

Target: Lmx1a
Identifier: Q9JKU8
Protein name: LIM homeobox transcription factor 1-alpha